Peptidyl-diphthamide biosynthesis in Anncaliia algerae PRA339

Class: Protein modification. Proteins placed by automatic annotation (unreviewed entries).

Member: 2-(3-amino-3-carboxypropyl)histidine synthase (EC 2.5.1.108). Genes: H312_00709 (A0A059F3M2)
  L-histidyl-[translation elongation factor 2] + S-adenosyl-L-methionine = 2-[(3S)-amino-3-carboxypropyl]-L-histidyl-[translation elongation factor 2] + S-methyl-5'-thioadenosine + H(+) [RHEA:36783]
Member: diphthine methyl ester synthase (EC 2.1.1.314). Genes: H312_00881 (A0A059F353)
  2-[(3S)-amino-3-carboxypropyl]-L-histidyl-[translation elongation factor 2] + 4 S-adenosyl-L-methionine = diphthine methyl ester-[translation elongation factor 2] + 4 S-adenosyl-L-homocysteine + 3 H(+) [RHEA:42652]
Member. Genes: H312_00841 (A0A059F317)
  [3Fe-4S](1+)-[protein] + Fe(2+)-[Dph3] = [3Fe-4S](0)-[protein] + Fe(3+)-[Dph3] [RHEA:71235]
  2 [3Fe-4S](0)-[protein] + 2 Fe(2+)-[Dph3] + NADH = 2 [4Fe-4S](1+)-[protein] + 2 [Dph3] + NAD(+) + H(+) [RHEA:71239]
